Drought escape (DE) via ABA-independent pathway

Organism: Lactuca sativa
Source: Plant Reactome R-LSA-9928946

Inferred computationally, by protein orthology, from the curated rice pathway; names of forms and residue numbers follow that pathway's proteins.

Part of: Mild drought

Steps:

Step 1: Expression of Hd1 (ABA-independent)
Outputs: gene-LSAT_2X86121
Location: nucleoplasm

Participating genes (1): gene-LSAT_2X86121